One subsystem of EMBL GEMs Salinicoccus halodurans H3B36, a genome-scale metabolic model of Salinicoccus halodurans H3B36: 4 reactions and 2 genes.
The model file names no subsystems; reactions are grouped by the subsystem or pathway that their identifiers have in BiGG, VMH, KEGG or MetaCyc, so a group may be only a fragment of its pathway.

1. 4 hydroxyphenylacetate 3 monooxygenase FADH2, EC 1.14.14.9
   FADH2 + O2 + 4-Hydroxyphenylacetate → FAD + H2O + 3-4-Dihydroxyphenylacetate  (cytosol)

2. 3 4 dihydroxyphenylacetate 2 3 dioxygenase, EC 1.13.11.15
   O2 + 3-4-Dihydroxyphenylacetate → H+ + 2-Hydroxy-5-carboxymethylmuconate-Semialdehyde  (cytosol)

3. 5 carboxymethyl 2 hydroxymuconate delta isomerase, EC 5.3.3.10
   5-Carboxymethyl-2-hydroxymuconate → 5-Carboxy-2-oxohept-3-enedioate  (cytosol)
   Genes: WP_046791096.1

4. 5 carboxy 2 oxohept 3 enedioate decarboxylation
   H+ + 5-Carboxy-2-oxohept-3-enedioate → CO2 + 2-Hydroxyhepta-2-4-dienedioate  (cytosol)
   Genes: WP_046791191.1

Genes: WP_046791096.1, WP_046791191.1

Subsystem: 4 hydroxyphenylacetate catabolism